Organism: Brassica napus
Source: MapMan bin assignment (PLAZA 5.0)

Genes assigned to this bin (4):
A04p08700, A08p06810, C04p42460, C08p08140

MapMan bin: Clade-specific metabolism > Brassicaceae > glucosinolate biosynthesis > methylthioalkylmalate isomerase heterodimer > large subunit
Identifier: 30.1.1.3.1
Parent bin: Clade-specific metabolism > Brassicaceae > glucosinolate biosynthesis > methylthioalkylmalate isomerase heterodimer
